Regulon: Sobic.004G271800 targets
Species: Sorghum bicolor
Database: PlantRegMap
Method: promoter motif matches that lie in conserved elements or pass the FunTFBS conservation filter

Targets with a functional binding site (FunTFBS) (20):
Sobic.001G034100 Sobic.001G101600 Sobic.001G242800 Sobic.001G258200 Sobic.002G003400 Sobic.002G060900 Sobic.002G225700 Sobic.002G418300 Sobic.003G215200 Sobic.003G251200 Sobic.003G313700 Sobic.003G342900 Sobic.004G101300 Sobic.004G174100 Sobic.004G342200 Sobic.005G012200 Sobic.006G136100 Sobic.008G034900 Sobic.008G035800 Sobic.009G035900

Targets with a motif in a conserved element (52):
Sobic.006G259501, Sobic.001G341600, Sobic.001G251800, Sobic.008G102150, Sobic.004G101800, Sobic.001G182700, Sobic.008G055900, Sobic.003G334000, Sobic.001G003000, Sobic.006G030800, Sobic.003G352800, Sobic.006G106800, Sobic.007G131300, Sobic.001G110400, Sobic.002G115400, Sobic.004G299401, Sobic.004G066401, Sobic.009G205400, Sobic.003G125000, Sobic.009G065800, Sobic.009G241700, Sobic.009G190500, Sobic.001G119400, Sobic.009G247700, Sobic.001G055400,
Sobic.003G168900, Sobic.003G168800, Sobic.006G148500, Sobic.008G102100, Sobic.001G382900, Sobic.008G102300, Sobic.006G230100, Sobic.001G416000, Sobic.004G313900, Sobic.001G313800, Sobic.009G203500, Sobic.007G157700, Sobic.004G228850, Sobic.009G150600, Sobic.001G358700, Sobic.003G005000, Sobic.003G060100, Sobic.001G100200, Sobic.007G021800, Sobic.002G307900, Sobic.006G111000, Sobic.001G142900, Sobic.001G353000, Sobic.001G421100, Sobic.003G319200,
Sobic.001G420700, Sobic.006G100332
